MapMan bin: Cell cycle organisation > DNA replication > maturation > DNA ligase (LIG1)
Species: Populus trichocarpa
Database: MapMan bin assignment (PLAZA 5.0)
Identifier: 13.2.4.3
Parent bin: Cell cycle organisation > DNA replication > maturation

Genes assigned to this bin (1):
- LOC7463320 (DNA ligase 1)
